Riboflavin biosynthesis in Glycomyces paridis

Class: Cofactor biosynthesis. Proteins placed by automatic annotation (unreviewed entries).

Sub-pathway: 2-hydroxy-3-oxobutyl phosphate from D-ribulose 5-phosphate
Step 1 of 1: 3,4-dihydroxy-2-butanone-4-phosphate synthase (EC 4.1.99.12); GTP cyclohydrolase II (EC 3.5.4.25). Genes: ribBA (E9998_05175, A0A4V4HPP5)
  D-ribulose 5-phosphate = (2S)-2-hydroxy-3-oxobutyl phosphate + formate + H(+) [RHEA:18457]
  GTP + 4 H2O = 2,5-diamino-6-hydroxy-4-(5-phosphoribosylamino)-pyrimidine + formate + 2 phosphate + 3 H(+) [RHEA:23704]

Sub-pathway: riboflavin from 2-hydroxy-3-oxobutyl phosphate and 5-amino-6-(D-ribitylamino)uracil
Step 1 of 2: 6,7-dimethyl-8-ribityllumazine synthase (EC 2.5.1.78). Genes: ribH (E9998_05180, A0A4S8PJC0)
  (2S)-2-hydroxy-3-oxobutyl phosphate + 5-amino-6-(D-ribitylamino)uracil = 6,7-dimethyl-8-(1-D-ribityl)lumazine + phosphate + 2 H2O + H(+) [RHEA:26152]
